A KEGG organism pathway
Organism: Candidatus Nitrosomarinus catalinensis (Prokaryotes > Archaea > Nitrososphaerota > Nitrosomarinus)
Projected from a reference pathway through KEGG orthologs, so not all of it need apply to this organism.

Reactions:
* L-Tyrosine => L-Tyrosyl-tRNA(Tyr). ATP + L-Tyrosine + tRNA(Tyr) <=> AMP + Diphosphate + L-Tyrosyl-tRNA(Tyr) (R02918, EC 6.1.1.1). Catalysed by tyrosyl-tRNA synthetase: tyrS (NMSP_1671).
* L-Alanine => L-Alanyl-tRNA. ATP + L-Alanine + tRNA(Ala) <=> AMP + Diphosphate + L-Alanyl-tRNA (R03038, EC 6.1.1.7). Catalysed by alanyl-tRNA synthetase: alaS (NMSP_1347).
* L-Arginine => L-Arginyl-tRNA(Arg). ATP + L-Arginine + tRNA(Arg) <=> AMP + Diphosphate + L-Arginyl-tRNA(Arg) (R03646, EC 6.1.1.19). Catalysed by arginyl-tRNA synthetase: argS (NMSP_1014).
* L-Aspartate => L-Aspartyl-tRNA(Asn). ATP + L-Aspartate + tRNA(Asn) <=> AMP + Diphosphate + L-Aspartyl-tRNA(Asn) (R03647, EC 6.1.1.23). Catalysed by nondiscriminating aspartyl-tRNA synthetase: aspS_1 (NMSP_0573), aspS_2 (NMSP_0847).
* L-Asparaginyl-tRNA(Asn) => L-Aspartyl-tRNA(Asn). L-Asparaginyl-tRNA(Asn) + L-Glutamate + Orthophosphate + ADP <=> L-Aspartyl-tRNA(Asn) + L-Glutamine + ATP + H2O (R04212, EC 6.3.5.6). Catalysed by aspartyl-tRNA(Asn)/glutamyl-tRNA(Gln) amidotransferase subunit A: NMSP_0842; aspartyl-tRNA(Asn)/glutamyl-tRNA(Gln) amidotransferase subunit B: gatB (NMSP_0841).
* L-Cysteine => L-Cysteinyl-tRNA(Cys). ATP + L-Cysteine + tRNA(Cys) <=> AMP + Diphosphate + L-Cysteinyl-tRNA(Cys) (R03650, EC 6.1.1.16). Catalysed by cysteinyl-tRNA synthetase: NMSP_0653.
* Glutaminyl-tRNA => L-Glutamyl-tRNA(Gln). Glutaminyl-tRNA + L-Glutamate + Orthophosphate + ADP <=> L-Glutamyl-tRNA(Gln) + L-Glutamine + ATP + H2O (R03905, EC 6.3.5.7). Catalysed by aspartyl-tRNA(Asn)/glutamyl-tRNA(Gln) amidotransferase subunit A: NMSP_0842; aspartyl-tRNA(Asn)/glutamyl-tRNA(Gln) amidotransferase subunit B: gatB; glutamyl-tRNA(Gln) amidotransferase subunit E: gatE (NMSP_0105); glutamyl-tRNA(Gln) amidotransferase subunit D: gatD (NMSP_0106).
* Glycine => Glycyl-tRNA(Gly). ATP + Glycine + tRNA(Gly) <=> AMP + Diphosphate + Glycyl-tRNA(Gly) (R03654, EC 6.1.1.14). Catalysed by glycyl-tRNA synthetase: proS_1 (NMSP_0065).
* L-Histidine => L-Histidyl-tRNA(His). ATP + L-Histidine + tRNA(His) <=> AMP + Diphosphate + L-Histidyl-tRNA(His) (R03655, EC 6.1.1.21). Catalysed by histidyl-tRNA synthetase: hisS (NMSP_1476).
* L-Isoleucine => L-Isoleucyl-tRNA(Ile). ATP + L-Isoleucine + tRNA(Ile) <=> AMP + Diphosphate + L-Isoleucyl-tRNA(Ile) (R03656, EC 6.1.1.5). Catalysed by isoleucyl-tRNA synthetase: ileS_2 (NMSP_0502).
* L-Leucine => L-Leucyl-tRNA. ATP + L-Leucine + tRNA(Leu) <=> AMP + Diphosphate + L-Leucyl-tRNA (R03657, EC 6.1.1.4). Catalysed by leucyl-tRNA synthetase: leuS (NMSP_1348).
* L-Lysine => L-Lysyl-tRNA. ATP + L-Lysine + tRNA(Lys) <=> AMP + Diphosphate + L-Lysyl-tRNA (R03658, EC 6.1.1.6). Catalysed by lysyl-tRNA synthetase, class I: lysS (NMSP_1092).
* L-Methionine => L-Methionyl-tRNA. ATP + L-Methionine + tRNA(Met) <=> AMP + Diphosphate + L-Methionyl-tRNA (R03659, EC 6.1.1.10). Catalysed by methionyl-tRNA synthetase: metG_1 (NMSP_0663).
* L-Methionyl-tRNA + 10-Formyltetrahydrofolate <=> Tetrahydrofolate + N-Formylmethionyl-tRNA (R03940, EC 2.1.2.9). Catalysed by methionyl-tRNA formyltransferase: NMSP_0144.
* L-Phenylalanine => L-Phenylalanyl-tRNA(Phe). ATP + L-Phenylalanine + tRNA(Phe) <=> AMP + Diphosphate + L-Phenylalanyl-tRNA(Phe) (R03660, EC 6.1.1.20). Catalysed by phenylalanyl-tRNA synthetase alpha chain: pheS (NMSP_0276); phenylalanyl-tRNA synthetase beta chain: pheT (NMSP_0277).
* L-Proline => L-Prolyl-tRNA(Pro). ATP + L-Proline + tRNA(Pro) <=> AMP + Diphosphate + L-Prolyl-tRNA(Pro) (R03661, EC 6.1.1.15). Catalysed by prolyl-tRNA synthetase: proS_2 (NMSP_1034).
* L-Serine => L-Seryl-tRNA(Ser). ATP + L-Serine + tRNA(Ser) <=> AMP + Diphosphate + L-Seryl-tRNA(Ser) (R03662, EC 6.1.1.11). Catalysed by seryl-tRNA synthetase: serS (NMSP_0248).
* L-Threonine => L-Threonyl-tRNA(Thr). ATP + L-Threonine + tRNA(Thr) <=> AMP + Diphosphate + L-Threonyl-tRNA(Thr) (R03663, EC 6.1.1.3). Catalysed by threonyl-tRNA synthetase: thrS (NMSP_0921).
* L-Tryptophan => L-Tryptophanyl-tRNA(Trp). ATP + L-Tryptophan + tRNA(Trp) <=> AMP + Diphosphate + L-Tryptophanyl-tRNA(Trp) (R03664, EC 6.1.1.2). Catalysed by tryptophanyl-tRNA synthetase: trpS (NMSP_0275).
* L-Valine => L-Valyl-tRNA(Val). ATP + L-Valine + tRNA(Val) <=> AMP + Diphosphate + L-Valyl-tRNA(Val) (R03665, EC 6.1.1.9). Catalysed by valyl-tRNA synthetase: ileS_1 (NMSP_0290).
* L-Aspartate => L-Aspartyl-tRNA(Asp). tRNA(Asp) + L-Aspartate + ATP <=> L-Aspartyl-tRNA(Asp) + Diphosphate + AMP (R05577, EC 6.1.1.23). Catalysed by nondiscriminating aspartyl-tRNA synthetase: aspS_1, aspS_2.
* L-Glutamate => L-Glutamyl-tRNA(Glu). tRNA(Glu) + L-Glutamate + ATP <=> L-Glutamyl-tRNA(Glu) + Diphosphate + AMP (R05578, EC 6.1.1.17). Catalysed by glutamyl-tRNA synthetase: gltX (NMSP_1397).
* L-Serine => L-Seryl-tRNA(Sec). ATP + L-Serine + tRNA(Sec) <=> AMP + Diphosphate + L-Seryl-tRNA(Sec) (R08218, EC 6.1.1.11). Catalysed by seryl-tRNA synthetase: serS.

Other genes on the map:
* NMSP_0748: tRNA Asn [K14220]
* NMSP_1447: tRNA Asp [K14221]
* NMSP_0313: tRNA Cys [K14222]
* NMSP_1404: tRNA His [K14226]
* NMSP_0264: tRNA Ile [K14227]
* NMSP_0824: tRNA Phe [K14231]
* NMSP_1699: tRNA-Pro [K14232]
* NMSP_0284: tRNA Trp [K14235]

Name of this pathway: Aminoacyl-tRNA biosynthesis - Candidatus Nitrosomarinus catalinensis
KEGG pathway nct00970
Class: Genetic Information Processing > Translation
